Organism: Solanum lycopersicum
Source: MapMan bin assignment (MapMan store resource 539)

Nicotianamine synthase (1):
CHLN

MapMan bin: Nutrient uptake > transition metal homeostasis > uptake systems > chelation-based strategy > phytosiderophore biosynthesis
Identifier: 25.4.1.2.1
Parent bin: Nutrient uptake > transition metal homeostasis > uptake systems > chelation-based strategy
Child terms with annotated genes: Nutrient uptake > transition metal homeostasis > uptake systems > chelation-based strategy > phytosiderophore biosynthesis > nicotianamine synthase (1)
